Peroxisome - Lactococcus protaetiae
KEGG pathway lack04146
Organism: Lactococcus protaetiae (Prokaryotes > Bacteria > Bacilli > Lactococcus)
The steps and any description are KEGG's general ones. This genome's genes are matched to them by orthology.
Class: Cellular Processes > Transport and catabolism

Peroxisomes are essential organelles that play a key role in redox signalling and lipid homeostasis. They contribute to many crucial metabolic processes such as fatty acid oxidation, biosynthesis of ether lipids and free radical detoxification. The biogenesis of peroxisomes starts with the early peroxins PEX3, PEX16 and PEX19 and proceeds via several steps. The import of membrane proteins into peroxisomes needs PEX19 for recognition, targeting and insertion via docking at PEX3. Matrix proteins in the cytosol are recognized by peroxisomal targeting signals (PTS) and transported to the docking complex at the peroxisomal membrane. Peroxisomes' deficiencies lead to severe and often fatal inherited peroxisomal disorders (PD). PDs are usually classified in two groups. The first group is disorders of peroxisome biogenesis which include Zellweger syndrome, and the second group is single peroxisomal enzyme deficiencies.

Genes:
- mvk (FLP15_04915): mevalonate kinase [K00869; EC 2.7.1.36]
- FLP15_04945: superoxide dismutase [K04564; EC 1.15.1.1]
